Riboflavin metabolism - Pseudopedobacter saltans
KEGG pathway psn00740
Organism: Pseudopedobacter saltans (Prokaryotes > Bacteria > Bacteroidota > Pseudopedobacter)
The steps and any description are KEGG's general ones. This genome's genes are matched to them by orthology.
Class: Metabolism > Metabolism of cofactors and vitamins

## Riboflavin biosynthesis, plants and bacteria, GTP => riboflavin/FMN/FAD (module M00125, partly present)
1) GTP => 2,5-Diamino-6-(5-phospho-D-ribosylamino)pyrimidin-4(3H)-one. GTP + 4 H2O <=> Formate + 2,5-Diamino-6-(5-phospho-D-ribosylamino)pyrimidin-4(3H)-one + 2 Orthophosphate (R00425, EC 3.5.4.25). Catalysed by 3,4-dihydroxy 2-butanone 4-phosphate synthase / GTP cyclohydrolase II: Pedsa_0362.
2) 2,5-Diamino-6-(5-phospho-D-ribosylamino)pyrimidin-4(3H)-one => 5-Amino-6-(5'-phosphoribosylamino)uracil. 2,5-Diamino-6-(5-phospho-D-ribosylamino)pyrimidin-4(3H)-one + H2O <=> 5-Amino-6-(5'-phosphoribosylamino)uracil + Ammonia (R03459, EC 3.5.4.26). Catalysed by diaminohydroxyphosphoribosylaminopyrimidine deaminase / 5-amino-6-(5-phosphoribosylamino)uracil reductase: Pedsa_0906.
3) 5-Amino-6-(5'-phosphoribosylamino)uracil => 5-Amino-6-(5'-phospho-D-ribitylamino)uracil. 5-Amino-6-(5'-phospho-D-ribitylamino)uracil + NADP+ <=> 5-Amino-6-(5'-phosphoribosylamino)uracil + NADPH + H+ (R03458, EC 1.1.1.193). Catalysed by diaminohydroxyphosphoribosylaminopyrimidine deaminase / 5-amino-6-(5-phosphoribosylamino)uracil reductase: Pedsa_0906.
4) 5-Amino-6-(5'-phospho-D-ribitylamino)uracil => 5-Amino-6-(1-D-ribitylamino)uracil. Reaction R07280. No gene is listed for this step.
5) New starting compound: D-Ribulose 5-phosphate => L-3,4-Dihydroxybutan-2-one 4-phosphate. D-Ribulose 5-phosphate <=> L-3,4-Dihydroxybutan-2-one 4-phosphate + Formate (R07281, EC 4.1.99.12). Catalysed by 3,4-dihydroxy 2-butanone 4-phosphate synthase / GTP cyclohydrolase II: Pedsa_0362.
6) 5-Amino-6-(1-D-ribitylamino)uracil + L-3,4-Dihydroxybutan-2-one 4-phosphate => 6,7-Dimethyl-8-(D-ribityl)lumazine. 5-Amino-6-(1-D-ribitylamino)uracil + L-3,4-Dihydroxybutan-2-one 4-phosphate <=> 6,7-Dimethyl-8-(D-ribityl)lumazine + 2 H2O + Orthophosphate (R04457, EC 2.5.1.78). Catalysed by 6,7-dimethyl-8-ribityllumazine synthase: Pedsa_2651.
7) 6,7-Dimethyl-8-(D-ribityl)lumazine => Riboflavin. 2 6,7-Dimethyl-8-(D-ribityl)lumazine <=> Riboflavin + 5-Amino-6-(1-D-ribitylamino)uracil (R00066, EC 2.5.1.9). Catalysed by riboflavin synthase: Pedsa_1826.
8) Riboflavin => FMN. ATP + Riboflavin <=> ADP + FMN (R00549, EC 2.7.1.26). Catalysed by riboflavin kinase / FMN adenylyltransferase: Pedsa_0243.
9) FMN => FAD. ATP + FMN <=> Diphosphate + FAD (R00161, EC 2.7.7.2). Catalysed by riboflavin kinase / FMN adenylyltransferase: Pedsa_0243.

## Further reactions
  Dimethylallyl phosphate + Reduced FMN => Prenylated FMNH2. Dimethylallyl phosphate + Reduced FMN <=> Prenylated FMNH2 + Orthophosphate (R11225, EC 2.5.1.129). Catalysed by flavin prenyltransferase: Pedsa_0923.
  Dimethylallyl diphosphate => Dimethylallyl phosphate. Dimethylallyl diphosphate + H2O <=> Dimethylallyl phosphate + Orthophosphate (R12896, EC 3.6.1.-). Catalysed by ADP-ribose diphosphatase: Pedsa_0003.
